# Lipid metabolism > lipid degradation > fatty acid degradation

Organism: Utricularia gibba
Source: MapMan bin assignment (PLAZA 5.0)

Lipid metabolism > lipid degradation > fatty acid degradation > core beta-oxidation (5):
- unitig_32.g10867
- unitig_736.g22759
- unitig_747.g21753
- unitig_85.g27368
- unitig_899.g15070

Lipid metabolism > lipid degradation > fatty acid degradation > alternative beta-oxidation (2):
unitig_26.g10563 unitig_747.g21523

Lipid metabolism > lipid degradation > fatty acid degradation > auxiliary degradation activities (3):
unitig_27.g25253, unitig_52.g17410, unitig_578.g16335

Lipid metabolism > lipid degradation > fatty acid degradation > glyoxylate cycle (8):
- unitig_0.g490
- unitig_0.g747
- unitig_21.g20324
- unitig_699.g19618
- unitig_746.g26658
- unitig_85.g27306
- unitig_899.g15245
- unitig_899.g15246

Identifier: 5.7.3
Parent bin: Lipid metabolism > lipid degradation
Child terms with annotated genes: Lipid metabolism > lipid degradation > fatty acid degradation > core beta-oxidation (5); Lipid metabolism > lipid degradation > fatty acid degradation > alternative beta-oxidation (2); Lipid metabolism > lipid degradation > fatty acid degradation > auxiliary degradation activities (3); Lipid metabolism > lipid degradation > fatty acid degradation > glyoxylate cycle (8)
